Malonyl-CoA biosynthesis in Gossypium raimondii

Class: Lipid metabolism. Proteins placed by automatic annotation (unreviewed entries).

Sub-pathway: malonyl-CoA from acetyl-CoA
Step 1 of 1: biotin carboxylase (EC 6.3.4.14). Genes: B456_005G116100 (A0A0D2NAX2), B456_003G155100 (A0A0D2RNB7)
  N(6)-biotinyl-L-lysyl-[protein] + hydrogencarbonate + ATP = N(6)-carboxybiotinyl-L-lysyl-[protein] + ADP + phosphate + H(+) [RHEA:13501]
Step 1 of 1: biotin carboxylase (EC 6.3.4.14); acetyl-CoA carboxylase (EC 6.4.1.2). Genes: B456_002G219400 (A0A0D2NRC6), B456_009G282300 (A0A0D2TAJ5)
  N(6)-biotinyl-L-lysyl-[protein] + hydrogencarbonate + ATP = N(6)-carboxybiotinyl-L-lysyl-[protein] + ADP + phosphate + H(+) [RHEA:13501]
  hydrogencarbonate + acetyl-CoA + ATP = malonyl-CoA + ADP + phosphate + H(+) [RHEA:11308]
Step 1 of 1: acetyl-CoA carboxytransferase (EC 2.1.3.15). Genes: accD (GoraCp030, H2B944), B456_002G148400 (A0A0D2MB83), B456_008G118200 (A0A0D2T4J3), B456_012G111400 (A0A0D2V474)
  N(6)-carboxybiotinyl-L-lysyl-[protein] + acetyl-CoA = N(6)-biotinyl-L-lysyl-[protein] + malonyl-CoA [RHEA:54728]

Not placed at a step:
Other members. Genes: B456_012G111400 (A0A0D2VY34)
